Organism: Homo sapiens

Predicted complexes listed under this subunit:
1. ENTREP3, FKBP15, [this subunit] [hu.MAP2]
2. FKBP15, CCBE1, ARRDC3, [this subunit] [hu.MAP3]
3. ITPRID2, FKBP15, WBP1, VPS33B, [this subunit] [hu.MAP2]
4. ABCD4, ADGRL1, ENTREP3, HECW1, ST7L, SMO, [this subunit] [hu.MAP2]

Subunit: WWOX